One subsystem of EMBL GEMs Salinicoccus albus DSM 19776 YIM Y21, a genome-scale metabolic model of Salinicoccus albus DSM 19776 YIM Y21: 3 reactions and 3 genes.
The model file names no subsystems; reactions are grouped by the subsystem or pathway that their identifiers have in BiGG, VMH, KEGG or MetaCyc, so a group may be only a fragment of its pathway.

- 4-Methyl-2-oxopentanoate + CoA + NAD+ -> CO2 + NADH + Isovaleryl-CoA in the cytosol. 2-oxoisovalerate dehydrogenase (acylating; 4-methyl-2-oxopentaoate) (EC 1.2.1.25), encoded by WP_020008379.1 and WP_020008380.1 and WP_020008381.1.
- 3-Methyl-2-oxobutanoate + CoA + NAD+ -> CO2 + NADH + Isobutyryl-CoA in the cytosol. 2-oxoisovalerate dehydrogenase (acylating; 3-methyl-2-oxobutanoate) (EC 1.2.1.25), encoded by WP_020008379.1 and WP_020008380.1 and WP_020008381.1.
- (S)-3-Methyl-2-oxopentanoate + CoA + NAD+ -> CO2 + NADH + 2-Methylbutanoyl-CoA in the cytosol. 2-oxoisovalerate dehydrogenase (acylating; 3-methyl-2-oxopentanoate) (EC 1.2.1.25), encoded by WP_020008379.1 and WP_020008380.1 and WP_020008381.1.

Genes: WP_020008379.1, WP_020008380.1, WP_020008381.1

Subsystem: Valine, leucine and isoleucine degradation